MapMan bin: Cellular respiration > tricarboxylic acid cycle > succinate dehydrogenase complex > components > component SDH8
Species: Lotus japonicus
Database: MapMan bin assignment (PLAZA 5.0)
Identifier: 2.3.6.1.8
Parent bin: Cellular respiration > tricarboxylic acid cycle > succinate dehydrogenase complex > components

Genes assigned to this bin (1):
- Lj3g0001832
